A KEGG organism pathway
Organism: Aliinostoc maniaoense TIOX60
Genes are placed on KEGG's reference pathway by orthology. The organism may not use every step.
Only part of this genome's gene assignments is listed here.

[Reactions]
- D-Glyceraldehyde 3-phosphate <=> Glycerone phosphate (R01015, EC 5.3.1.1). Catalysed by triosephosphate isomerase (TIM): tpiA (ACPZ3T_28430).

The pathway described above: Carbon fixation in photosynthetic organisms - Aliinostoc maniaoense TIOX60
KEGG pathway amat00710
Class: Metabolism > Energy metabolism
